MapMan bin: Protein modification > phosphorylation > protein serine/threonine phosphatase superfamily > PPM/PP2C Mn/Mg-dependent phosphatase families > clade A phosphatase
Species: Miscanthus sinensis
Database: MapMan bin assignment (PLAZA 5.0)
Identifier: 18.4.25.2.1
Parent bin: Protein modification > phosphorylation > protein serine/threonine phosphatase superfamily > PPM/PP2C Mn/Mg-dependent phosphatase families

Genes assigned to this bin (15):
Misin02G413800, Misin03G141800, Misin04G162500, Misin05G176900, Misin05G230100, Misin05G340800, Misin06G174200, Misin06G241300, Misin06G321000, Misin11G016000, Misin14G045600, Misin16G240800, Misin16G251700, Misin17G164600, Misin17G248600
